One subsystem of EMBL GEMs Tepidibacillus decaturensis Z9, a genome-scale metabolic model of Tepidibacillus decaturensis Z9: 14 reactions and 7 genes.
The model file names no subsystems; reactions are grouped by the subsystem or pathway that their identifiers have in BiGG, VMH, KEGG or MetaCyc, so a group may be only a fragment of its pathway.

1. Homoserine O trans acetylase, EC 2.3.1.31
   Acetyl-CoA + L-Homoserine ⇌ CoA + O Acetyl L homoserine  (cytosol)
   Genes: WP_068723292.1 or WP_068726760.1

2. O acetylhomoserine  thiol  lyase, EC 2.5.1.49
   Hydrogen sulfide + O Acetyl L homoserine → Acetate + H+ + L-Homocysteine  (cytosol)
   Genes: WP_068723292.1

3. Adenosylhomocysteinase, EC 3.3.1.1
   S-Adenosyl-L-homocysteine + H2O ⇌ Adenosine + L-Homocysteine  (cytosol)

4. Methionine synthase, EC 2.1.1.13
   5-Methyltetrahydrofolate + L-Homocysteine → H+ + L-Methionine + 5,6,7,8-Tetrahydrofolate  (cytosol)
   Genes: WP_068725649.1

5. Methionine adenosyltransferase, EC 2.5.1.6
   ATP + H2O + L-Methionine → S-Adenosyl-L-methionine + Phosphate + Diphosphate  (cytosol)
   Genes: WP_068726312.1

6. Cytosine 5 methyltransferase, EC 2.1.1.37
   S-Adenosyl-L-methionine + Cytosine ⇌ S-Adenosyl-L-homocysteine + H+ + 5-Methylcytosine  (cytosol)

7. S-adenosylhomocysteine nucleosidase, EC 3.2.2.9
   S-Adenosyl-L-homocysteine + H2O → Adenine + S-Ribosyl-L-homocysteine  (cytosol)
   Genes: WP_068722850.1 or WP_068722859.1

8. S-ribosylhomocysteine cleavage enzyme, EC 4.4.1.21
   S-Ribosyl-L-homocysteine → 4,5-dihydroxy-2,3-pentanedione + L-Homocysteine  (cytosol)
   Genes: WP_068722848.1

9. 4,5-dihydroxy-2,3-pentanedione cyclization (spontaneous)
   4,5-dihydroxy-2,3-pentanedione → H2O + 4-hydroxy-5-methyl-3(2H)-furanone  (cytosol)
   Genes: none (spontaneous)

10. METS, EC 2.1.1.13
   5-Methyltetrahydrofolate + L-Homocysteine → L-Methionine + 5,6,7,8-Tetrahydrofolate  (cytosol)
   Genes: WP_068725649.1

11. Homoserine O-succinyltransferase, EC 2.3.1.46
   L-Homoserine + Succinyl-CoA → CoA + O-Succinyl-L-homoserine  (cytosol)

12. O-succinylhomoserine lyase (L-cysteine), EC 2.5.1.48
   L-Cysteine + O-Succinyl-L-homoserine → L-Cystathionine + H+ + Succinate  (cytosol)
   Genes: WP_068723292.1

13. Cystathionine g lyase, EC 4.4.1.1
   L-Cystathionine + H2O → 2-Oxobutanoate + L-Cysteine + Ammonium  (cytosol)

14. O-succinylhomoserine lyase (H2S), EC 2.5.1.48
   Hydrogen sulfide + O-Succinyl-L-homoserine → H+ + L-Homocysteine + Succinate  (cytosol)
   Genes: WP_068723292.1

Genes: WP_068722850.1, WP_068722859.1, WP_068723292.1, WP_068726760.1, WP_068726312.1, WP_068725649.1, WP_068722848.1

Subsystem: Methionine Metabolism